Organism: Zea mays NC358
Source: MaizeGDB_E2P2_NC358 E2P2 pathway table (computationally predicted pathway/genome database)

Reaction steps:
1. L-lysine + 2-oxoglutarate + NADPH + H+ => H2O + NADP+ + L-saccharopine (EC 1.5.1.8)
   enzyme: saccharopine dehydrogenase (NADP(+), L-lysine-forming), encoded by Zm00037ab260300
2. L-saccharopine + H2O + NAD+ => L-glutamate + (S)-2-amino-6-oxohexanoate + NADH + H+ (EC 1.5.1.9)
   enzyme: saccharopine dehydrogenase (NAD(+), L-glutamate-forming), encoded by Zm00037ab194570, Zm00037ab229740, Zm00037ab260300, Zm00037ab260310
3. H2O + (S)-2-amino-6-oxohexanoate + NAD+ => 2 H+ + L-2-aminoadipate + NADH (EC 1.2.1.31)
   no enzyme is linked to this step in the database
4. L-2-aminoadipate + 2-oxoglutarate => L-glutamate + 2-oxoadipate (EC 2.6.1.39)
   no enzyme is linked to this step in the database
5. 2-oxoadipate + NAD+ + coenzyme A => CO2 + NADH + glutaryl-CoA (EC 1.2.1)
   no enzyme is linked to this step in the database
6. glutaryl-CoA + an oxidized electron-transfer flavoprotein + H+ <=> (E)-glutaconyl-CoA + a reduced electron-transfer flavoprotein
   no enzyme is linked to this step in the database
7. (E)-glutaconyl-CoA + H+ => CO2 + crotonyl-CoA (EC 4.1.1.70)
   no enzyme is linked to this step in the database
8. crotonyl-CoA + H2O <=> (3R)-3-hydroxybutanoyl-CoA (EC 4.2.1.55)
   no enzyme is linked to this step in the database
9. (3R)-3-hydroxybutanoyl-CoA + NAD+ => acetoacetyl-CoA + NADH + H+ (EC 1.1.1.36)
   no enzyme is linked to this step in the database
10. acetoacetyl-CoA + coenzyme A <=> 2 acetyl-CoA (EC 2.3.1.16, 2.3.1.9)
   enzyme: acetyl-CoA C-acyltransferase, encoded by Zm00037ab089890, Zm00037ab093560, Zm00037ab112000, Zm00037ab124770, Zm00037ab176600, Zm00037ab224440, Zm00037ab262170

Genes (11): Zm00037ab260300, Zm00037ab194570, Zm00037ab229740, Zm00037ab260310, Zm00037ab089890, Zm00037ab093560, Zm00037ab112000, Zm00037ab124770, Zm00037ab176600, Zm00037ab224440, Zm00037ab262170

Pathway name: lysine degradation II

Identifier: LYSINE-DEG2-PWY
Synonyms: lysine degradation I
Pathway class: L-lysine Degradation
Evidence in the reference record: experimental
References: PMID 14576281

Summary (from the reference record of this pathway):
In plants, the essential amino acid lysine is catabolized via the alpha-amino adipate pathway. The lysine catabolism pathway is an important route for balancing lysine levels, mostly because high level lysine is toxic to plants. In Arabidopsis, a bifunctional gene encodes the first two enzymes of the pathway, lysine-ketoglutarate reductase (LKR) and saccharopine dehydrogenase (SDH). The LKR/SDH activity was up-regulated by the plant hormone ABA and by sugar starvation which suggested a role of lysine catabolism in the regulation of carbon/nitrogen partitioning [PMID 14576281].
